Path2Models BMID000000140751: Fatty acid biosynthesis
Organism: Geobacillus sp. (strain Y4.1MC1)
43 reactions and 20 genes.
The model assigns no subsystems; reactions are grouped by the KEGG pathway of their KEGG reaction, so a group may be only a fragment of its pathway. Arrows are two-way because the pipeline did not curate directions.

1. Hexadecanoyl-[acyl-carrier protein]:malonyl-CoA C-acyltransferase(decarboxylating, oxoacyl- and enoyl-reducing) (MNXR1835_i), EC 1.3.1.9, 2.3.1.86
   H(+) + NADH(2-) + trans-Hexadec-2-enoyl-[acp] <=> NAD(+) + palmitoyl-[acyl-carrier protein]  (intracellular)
   Genes: GY4MC1_1497 or GY4MC1_3015 or GY4MC1_3310

2. Hexadecanoyl-[acyl-carrier protein:malonyl-CoA C-acyltransferase(decarboxylating, oxoacyl- and enoyl-reducing and thioester-hydrolysing) (MNXR1836_i), EC 1.3.1.10, 2.3.1.85
   H(+) + trans-Hexadec-2-enoyl-[acp] + NADPH <=> NADP(+) + palmitoyl-[acyl-carrier protein]  (intracellular)
   Genes: GY4MC1_3310 or GY4MC1_1497 or GY4MC1_3015

3. R07762 (MNXR36453_i), EC 2.3.1.179, 2.3.1.199, 2.3.1.41
   CO(2) + 3-Oxostearoyl-[acp] + holo-[acyl-carrier protein] <=> carboxyacetyl-[acyl-carrier protein] + palmitoyl-[acyl-carrier protein]  (intracellular)
   Genes: GY4MC1_3044

4. Acyl-[acyl-carrier-protein]:malonyl-[acyl-carrier-protein] C-acyltransferase (decarboxylating) (MNXR36022_i), EC 2.3.1.179, 2.3.1.180, 2.3.1.41, 2.3.1.85, 2.3.1.86
   acetyl-[acyl-carrier protein] + carboxyacetyl-[acyl-carrier protein] <=> acetoacetyl-[acyl-carrier protein] + CO(2) + holo-[acyl-carrier protein]  (intracellular)
   Genes: GY4MC1_3045 or GY4MC1_3044

5. acetyl-CoA:[acyl-carrier-protein] S-acetyltransferase (MNXR35617_i), EC 2.3.1.179, 2.3.1.180, 2.3.1.38, 2.3.1.41, 2.3.1.85, 2.3.1.86
   CoA + acetyl-[acyl-carrier protein] <=> acetyl-CoA(4-) + holo-[acyl-carrier protein]  (intracellular)
   Genes: GY4MC1_3045

6. Tetradecanoyl-[acyl-carrier protein]:malonyl-[acyl-carrier-protein] C-acyltransferase (decarboxylating) (MNXR36129_i), EC 2.3.1.179, 2.3.1.180, 2.3.1.41, 2.3.1.85, 2.3.1.86
   CO(2) + 3-oxopalmitoyl-[acyl-carrier protein] + holo-[acyl-carrier protein] <=> carboxyacetyl-[acyl-carrier protein] + myristoyl-[acyl-carrier protein]  (intracellular)
   Genes: GY4MC1_3044

7. dodecanoyl-[acyl-carrier-protein]:malonyl-[acyl-carrier-protein] C-acyltransferase (decarboxylating) (MNXR54913_i), EC 2.3.1.179, 2.3.1.180, 2.3.1.41, 2.3.1.85, 2.3.1.86
   CO(2) + 3-Oxotetradecanoyl-[acp] + holo-[acyl-carrier protein] <=> carboxyacetyl-[acyl-carrier protein] + a dodecanoyl-[acp]  (intracellular)
   Genes: GY4MC1_3044

8. Dodecanoyl-[acyl-carrier protein]:malonyl-CoA C-acyltransferase(decarboxylating, oxoacyl- and enoyl-reducing) (MNXR55308_i), EC 1.3.1.9, 2.3.1.86
   H(+) + NADH(2-) + trans-Dodec-2-enoyl-[acp] <=> a dodecanoyl-[acp] + NAD(+)  (intracellular)
   Genes: GY4MC1_1497 or GY4MC1_3015 or GY4MC1_3310

9. Dodecanoyl-[acyl-carrier protein]: malonyl-CoA C-acyltransferase(decarboxylating, oxoacyl- and enoyl-reducing and thioester-hydrolysing) (MNXR55309_i), EC 1.3.1.10, 2.3.1.85
   H(+) + trans-Dodec-2-enoyl-[acp] + NADPH <=> NADP(+) + a dodecanoyl-[acp]  (intracellular)
   Genes: GY4MC1_3310 or GY4MC1_1497 or GY4MC1_3015

10. Butyryl-[acyl-carrier protein]:malonyl-CoA C-acyltransferase(decarboxylating, oxoacyl- and enoyl-reducing and thioester-hydrolysing) (MNXR1844_i), EC 1.3.1.10
   H(+) + But-2-enoyl-[acyl-carrier protein] + NADPH <=> Butyryl-[acp] + NADP(+)  (intracellular)
   Genes: GY4MC1_3310 or GY4MC1_1497 or GY4MC1_3015

11. Butyryl-[acyl-carrier protein]:malonyl-CoA C-acyltransferase(decarboxylating, oxoacyl- and enoyl-reducing) (MNXR1843_i), EC 1.3.1.9, 2.3.1.86
   H(+) + NADH(2-) + But-2-enoyl-[acyl-carrier protein] <=> Butyryl-[acp] + NAD(+)  (intracellular)
   Genes: GY4MC1_1497 or GY4MC1_3015 or GY4MC1_3310

12. butyryl-[acyl-carrier protein]:malonyl-[acyl-carrier-protein] C-acyltransferase (decarboxylating) (MNXR36125_i), EC 2.3.1.179, 2.3.1.180, 2.3.1.41, 2.3.1.85, 2.3.1.86
   CO(2) + 3-Oxohexanoyl-[acp] + holo-[acyl-carrier protein] <=> carboxyacetyl-[acyl-carrier protein] + Butyryl-[acp]  (intracellular)
   Genes: GY4MC1_3044

13. Decanoyl-[acyl-carrier protein]:malonyl-[acyl-carrier-protein] C-acyltransferase (decarboxylating) (MNXR36128_i), EC 2.3.1.179, 2.3.1.180, 2.3.1.41, 2.3.1.85, 2.3.1.86
   CO(2) + 3-Oxododecanoyl-[acp] + holo-[acyl-carrier protein] <=> decanoyl-[acyl-carrier protein] + carboxyacetyl-[acyl-carrier protein]  (intracellular)
   Genes: GY4MC1_3044

14. Decanoyl-[acyl-carrier protein]:malonyl-CoA C-acyltransferase(decarboxylating, oxoacyl- and enoyl-reducing) (MNXR1825_i), EC 1.3.1.9, 2.3.1.86
   H(+) + NADH(2-) + trans-Dec-2-enoyl-[acp] <=> decanoyl-[acyl-carrier protein] + NAD(+)  (intracellular)
   Genes: GY4MC1_1497 or GY4MC1_3015 or GY4MC1_3310

15. Decanoyl-[acyl-carrier protein]:malonyl-CoA C-acyltransferase(decarboxylating, oxoacyl- and enoyl-reducing and thioester-hydrolysing) (MNXR1826_i), EC 1.3.1.10, 2.3.1.85
   H(+) + trans-Dec-2-enoyl-[acp] + NADPH <=> decanoyl-[acyl-carrier protein] + NADP(+)  (intracellular)
   Genes: GY4MC1_3310 or GY4MC1_1497 or GY4MC1_3015

16. Tetradecanoyl-[acyl-carrier protein]:malonyl-CoA C-acyltransferase(decarboxylating, oxoacyl- and enoyl-reducing and thioester-hydrolysing) (MNXR1832_i), EC 1.3.1.10, 2.3.1.85
   H(+) + trans-Tetradec-2-enoyl-[acp] + NADPH <=> NADP(+) + myristoyl-[acyl-carrier protein]  (intracellular)
   Genes: GY4MC1_3310 or GY4MC1_1497 or GY4MC1_3015

17. Tetradecanoyl-[acyl-carrier protein]:malonyl-CoA C-acyltransferase(decarboxylating, oxoacyl- and enoyl-reducing) (MNXR1831_i), EC 1.3.1.9, 2.3.1.86
   H(+) + NADH(2-) + trans-Tetradec-2-enoyl-[acp] <=> myristoyl-[acyl-carrier protein] + NAD(+)  (intracellular)
   Genes: GY4MC1_1497 or GY4MC1_3015 or GY4MC1_3310

18. Octanoyl-[acyl-carrier protein]:malonyl-CoA C-acyltransferase(decarboxylating, oxoacyl- and enoyl-reducing) (MNXR1847_i), EC 1.3.1.9, 2.3.1.86
   H(+) + NADH(2-) + trans-Oct-2-enoyl-[acp] <=> NAD(+) + octanoyl-[acyl-carrier protein]  (intracellular)
   Genes: GY4MC1_1497 or GY4MC1_3015 or GY4MC1_3310

19. Hexanoyl-[acyl-carrier protein]:malonyl-CoA C-acyltransferase(decarboxylating, oxoacyl- and enoyl-reducing) (MNXR1845_i), EC 1.3.1.9, 2.3.1.86
   H(+) + NADH(2-) + trans-Hex-2-enoyl-[acp] <=> Hexanoyl-[acp] + NAD(+)  (intracellular)
   Genes: GY4MC1_1497 or GY4MC1_3015 or GY4MC1_3310

20. Hexanoyl-[acyl-carrier protein]:oxoacyl- and enoyl-reducing and thioester-hydrolysing) (MNXR1846_i), EC 1.3.1.10, 2.3.1.85
   H(+) + trans-Hex-2-enoyl-[acp] + NADPH <=> Hexanoyl-[acp] + NADP(+)  (intracellular)
   Genes: GY4MC1_3310 or GY4MC1_1497 or GY4MC1_3015

21. hexanoyl-[acyl-carrier protein]:malonyl-[acyl-carrier-protein] C-acyltransferase (decarboxylating) (MNXR36126_i), EC 2.3.1.179, 2.3.1.180, 2.3.1.41, 2.3.1.85, 2.3.1.86
   CO(2) + 3-Oxooctanoyl-[acp] + holo-[acyl-carrier protein] <=> carboxyacetyl-[acyl-carrier protein] + Hexanoyl-[acp]  (intracellular)
   Genes: GY4MC1_3044

22. Octanoyl-[acyl-carrier protein]:malonyl-[acyl-carrier-protein] C-acyltransferase (decarboxylating) (MNXR36127_i), EC 2.3.1.179, 2.3.1.180, 2.3.1.41, 2.3.1.85, 2.3.1.86
   CO(2) + 3-Oxodecanoyl-[acp] + holo-[acyl-carrier protein] <=> carboxyacetyl-[acyl-carrier protein] + octanoyl-[acyl-carrier protein]  (intracellular)
   Genes: GY4MC1_3044

23. Malonyl-CoA:[acyl-carrier-protein] S-malonyltransferase (MNXR35619_i), EC 2.3.1.0, 2.3.1.39, 2.3.1.85, 2.3.1.86
   CoA + carboxyacetyl-[acyl-carrier protein] <=> malonyl-CoA(5-) + holo-[acyl-carrier protein]  (intracellular)
   Genes: GY4MC1_2720

24. Acetyl-CoA:carbon-dioxide ligase (ADP-forming) (MNXR358_i), EC 6.4.1.2
   H(+) + malonyl-CoA(5-) + ADP + phosphate <=> acetyl-CoA(4-) + ATP + bicarbonate  (intracellular)
   Genes: GY4MC1_0826 or GY4MC1_0827 or GY4MC1_1169 or GY4MC1_1170 or GY4MC1_1700 or GY4MC1_1701

25. Octanoyl-[acyl-carrier protein]:malonyl-CoA C-acyltransferase(decarboxylating, oxoacyl- and enoyl-reducing and thioester-hydrolysing) (MNXR1848_i), EC 1.3.1.10, 2.3.1.85
   H(+) + trans-Oct-2-enoyl-[acp] + NADPH <=> NADP(+) + octanoyl-[acyl-carrier protein]  (intracellular)
   Genes: GY4MC1_3310 or GY4MC1_1497 or GY4MC1_3015

26. R07763 (MNXR192_i), EC 1.1.1.100
   H(+) + 3-Oxostearoyl-[acp] + NADPH <=> 3-Hydroxyoctadecanoyl-[acp] + NADP(+)  (intracellular)
   Genes: GY4MC1_0816 or GY4MC1_1790 or GY4MC1_2617 or GY4MC1_2719 or GY4MC1_2872

27. R07764 (MNXR148_i), EC 4.2.1.134
   H2O + (2E)-Octadecenoyl-[acp] <=> 3-Hydroxyoctadecanoyl-[acp]  (intracellular)
   Genes: GY4MC1_3667

28. (3R)-3-Hydroxypalmitoyl-[acyl-carrier-protein]:NADP+ oxidoreductase (MNXR190_i), EC 1.1.1.100, 2.3.1.85, 2.3.1.86
   H(+) + 3-oxopalmitoyl-[acyl-carrier protein] + NADPH <=> (3R)-3-Hydroxypalmitoyl-[acyl-carrier protein] + NADP(+)  (intracellular)
   Genes: GY4MC1_0816 or GY4MC1_1790 or GY4MC1_2617 or GY4MC1_2719 or GY4MC1_2872

29. (3R)-3-Hydroxypalmitoyl-[acyl-carrier-protein] hydro-lyase (MNXR146_i), EC 2.3.1.85, 2.3.1.86, 4.2.1.59, 4.2.1.61
   H2O + trans-Hexadec-2-enoyl-[acp] <=> (3R)-3-Hydroxypalmitoyl-[acyl-carrier protein]  (intracellular)
   Genes: GY4MC1_3667

30. (3R)-3-Hydroxytetradecanoyl-[acyl-carrier-protein]:NADP+ oxidoreductase (MNXR188_i), EC 1.1.1.100, 2.3.1.85, 2.3.1.86
   H(+) + 3-Oxotetradecanoyl-[acp] + NADPH <=> (3R)-3-Hydroxytetradecanoyl-[acyl-carrier protein] + NADP(+)  (intracellular)
   Genes: GY4MC1_0816 or GY4MC1_1790 or GY4MC1_2617 or GY4MC1_2719 or GY4MC1_2872

31. (3R)-3-Hydroxypalmitoyl-[acyl-carrier-protein] hydro-lyase (MNXR144_i), EC 2.3.1.85, 2.3.1.86, 4.2.1.59, 4.2.1.61
   H2O + trans-Tetradec-2-enoyl-[acp] <=> (3R)-3-Hydroxytetradecanoyl-[acyl-carrier protein]  (intracellular)
   Genes: GY4MC1_3667

32. (3R)-3-Hydroxydodecanoyl-[acyl-carrier-protein]:NADP+ oxidoreductase (MNXR186_i), EC 1.1.1.100, 2.3.1.85, 2.3.1.86
   H(+) + 3-Oxododecanoyl-[acp] + NADPH <=> (R)-3-Hydroxydodecanoyl-[acp] + NADP(+)  (intracellular)
   Genes: GY4MC1_0816 or GY4MC1_1790 or GY4MC1_2617 or GY4MC1_2719 or GY4MC1_2872

33. (3R)-3-Hydroxybutanoyl-[acyl-carrier-protein] hydro-lyase (MNXR142_i), EC 2.3.1.85, 2.3.1.86, 4.2.1.58, 4.2.1.59, 4.2.1.60, 4.2.1.61
   H2O + trans-Dodec-2-enoyl-[acp] <=> (R)-3-Hydroxydodecanoyl-[acp]  (intracellular)
   Genes: GY4MC1_3667

34. (3R)-3-Hydroxydecanoyl-[acyl-carrier-protein]:NADP+ oxidoreductase (MNXR185_i), EC 1.1.1.100, 2.3.1.85, 2.3.1.86
   H(+) + 3-Oxodecanoyl-[acp] + NADPH <=> (3R)-3-Hydroxydecanoyl-[acyl-carrier protein] + NADP(+)  (intracellular)
   Genes: GY4MC1_0816 or GY4MC1_1790 or GY4MC1_2617 or GY4MC1_2719 or GY4MC1_2872

35. (3R)-3-Hydroxybutanoyl-[acyl-carrier-protein] hydro-lyase (MNXR141_i), EC 2.3.1.85, 2.3.1.86, 4.2.1.58, 4.2.1.59, 4.2.1.60, 4.2.1.61
   H2O + trans-Dec-2-enoyl-[acp] <=> (3R)-3-Hydroxydecanoyl-[acyl-carrier protein]  (intracellular)
   Genes: GY4MC1_3667

36. (3R)-3-Hydroxyoctanoyl-[acyl-carrier-protein]:NADP+ oxidoreductase (MNXR196_i), EC 1.1.1.100, 2.3.1.85, 2.3.1.86
   H(+) + 3-Oxooctanoyl-[acp] + NADPH <=> (3R)-3-Hydroxyoctanoyl-[acyl-carrier protein] + NADP(+)  (intracellular)
   Genes: GY4MC1_0816 or GY4MC1_1790 or GY4MC1_2617 or GY4MC1_2719 or GY4MC1_2872

37. (3R)-3-Hydroxybutanoyl-[acyl-carrier-protein] hydro-lyase (MNXR152_i), EC 2.3.1.85, 2.3.1.86, 4.2.1.58, 4.2.1.59, 4.2.1.61
   H2O + trans-Oct-2-enoyl-[acp] <=> (3R)-3-Hydroxyoctanoyl-[acyl-carrier protein]  (intracellular)
   Genes: GY4MC1_3667

38. (3R)-3-Hydroxyhexanoyl-[acyl-carrier-protein]:NADP+ oxidoreductase (MNXR195_i), EC 1.1.1.100, 2.3.1.85, 2.3.1.86
   H(+) + 3-Oxohexanoyl-[acp] + NADPH <=> (R)-3-Hydroxyhexanoyl-[acp] + NADP(+)  (intracellular)
   Genes: GY4MC1_0816 or GY4MC1_1790 or GY4MC1_2617 or GY4MC1_2719 or GY4MC1_2872

39. (3R)-3-Hydroxybutanoyl-[acyl-carrier-protein] hydro-lyase (MNXR151_i), EC 2.3.1.85, 2.3.1.86, 4.2.1.58, 4.2.1.59
   H2O + trans-Hex-2-enoyl-[acp] <=> (R)-3-Hydroxyhexanoyl-[acp]  (intracellular)
   Genes: GY4MC1_3667

40. (3R)-3-Hydroxybutanoyl-[acyl-carrier protein]:NADP+ oxidoreductase (MNXR15709_i), EC 1.1.1.100, 2.3.1.85, 2.3.1.86
   H(+) + acetoacetyl-[acyl-carrier protein] + NADPH <=> NADP(+) + (3R)-3-Hydroxybutanoyl-[acyl-carrier protein]  (intracellular)
   Genes: GY4MC1_0816 or GY4MC1_1790 or GY4MC1_2617 or GY4MC1_2719 or GY4MC1_2872

41. (3R)-3-Hydroxybutanoyl-[acyl-carrier-protein] hydro-lyase (MNXR7646_i), EC 4.2.1.58, 4.2.1.59
   H2O + But-2-enoyl-[acyl-carrier protein] <=> (3R)-3-Hydroxybutanoyl-[acyl-carrier protein]  (intracellular)
   Genes: GY4MC1_3667

42. R07765 (MNXR1839_i), EC 1.3.1.93
   H(+) + NADH(2-) + (2E)-Octadecenoyl-[acp] <=> Octadecanoyl-[acyl-carrier protein] + NAD(+)  (intracellular)
   Genes: GY4MC1_3015 or GY4MC1_1497

43. Palmitate:CoA ligase (AMP-forming) (MNXR2003_i), EC 6.2.1.12, 6.2.1.3
   diphosphate(3-) + AMP + palmitoyl-CoA <=> palmitate + CoA + ATP  (intracellular)
   Genes: GY4MC1_0877 or GY4MC1_3141